A KEGG organism pathway
Organism: Chiloscyllium punctatum (brownbanded bambooshark) (Eukaryotes > Animals > other Vertebrates > Cartilaginous fishes)
The steps and any description are KEGG's general ones. This genome's genes are matched to them by orthology.

## Reactions
  OPC8-CoA => trans-2-Enoyl-OPC8-CoA. OPC8-CoA + FAD <=> trans-2-Enoyl-OPC8-CoA + FADH2 (R07888, EC 1.3.3.6). Catalysed by acyl-CoA oxidase: acox1 (140463823), acox3 (140479552).
  3-Oxo-OPC8-CoA => OPC6-CoA. OPC6-CoA + Acetyl-CoA <=> CoA + 3-Oxo-OPC8-CoA (R07891, EC 2.3.1.16). Catalysed by acetyl-CoA acyltransferase 1: acaa1 (140480858).
  OPC6-CoA => trans-2-Enoyl-OPC6-CoA. OPC6-CoA + FAD <=> trans-2-Enoyl-OPC6-CoA + FADH2 (R07892, EC 1.3.3.6). Catalysed by acyl-CoA oxidase: acox1, acox3.
  3-Oxo-OPC6-CoA => OPC4-CoA. OPC4-CoA + Acetyl-CoA <=> CoA + 3-Oxo-OPC6-CoA (R07895, EC 2.3.1.16). Catalysed by acetyl-CoA acyltransferase 1: acaa1.
  OPC4-CoA => trans-2-Enoyl-OPC4-CoA. OPC4-CoA + FAD <=> trans-2-Enoyl-OPC4-CoA + FADH2 (R07896, EC 1.3.3.6). Catalysed by acyl-CoA oxidase: acox1, acox3.
  3-Oxo-OPC4-CoA => (+)-7-Isojasmonic acid CoA. (+)-7-Isojasmonic acid CoA + Acetyl-CoA <=> CoA + 3-Oxo-OPC4-CoA (R07899, EC 2.3.1.16). Catalysed by acetyl-CoA acyltransferase 1: acaa1.
  (9Z,12Z,15Z)-Octadecatrienoic acid => Stearidonic acid. (9Z,12Z,15Z)-Octadecatrienoic acid + Reduced acceptor + Oxygen <=> Stearidonic acid + Acceptor + 2 H2O (R07861, EC 1.14.19.-). Catalysed by acyl-CoA 6-desaturase (Delta-6 desaturase): 140493574.
  Phosphatidylcholine => (9Z,12Z,15Z)-Octadecatrienoic acid. Phosphatidylcholine + H2O <=> 1-Acyl-sn-glycero-3-phosphocholine + (9Z,12Z,15Z)-Octadecatrienoic acid (R07859, EC 3.1.1.4). Catalysed by secretory phospholipase A2: pla2g12b (140484729), 140487651; phospholipase B1, membrane-associated: plb1 (140457247), 140476136; cytosolic phospholipase A2: 140475995; calcium-independent phospholipase A2: pla2g6 (140489281); HRAS-like suppressor 3: 140453811.
  Phosphatidylcholine => (9Z,12Z,15Z)-Octadecatrienoic acid. Phosphatidylcholine + H2O <=> 2-Acyl-sn-glycero-3-phosphocholine + (9Z,12Z,15Z)-Octadecatrienoic acid (R07860, EC 3.1.1.32). Catalysed by HRAS-like suppressor 3: 140453811.

This pathway is alpha-Linolenic acid metabolism - Chiloscyllium punctatum (brownbanded bambooshark).
KEGG pathway cpun00592
Class: Metabolism > Lipid metabolism
